# Monobactam biosynthesis - Lolium rigidum (rigid ryegrass)
KEGG pathway lrd00261
Organism: Lolium rigidum (rigid ryegrass) (Eukaryotes > Plants > Monocots > Grass family)
Derived from the reference map by orthology, which does not show that the pathway is active here.
Class: Metabolism > Biosynthesis of other secondary metabolites

## Reactions
L-Aspartate => 4-Phospho-L-aspartate. ATP + L-Aspartate <=> ADP + 4-Phospho-L-aspartate (R00480, EC 2.7.2.4). Catalysed by aspartate kinase: 124665550, 124680537, 124682280; bifunctional aspartokinase / homoserine dehydrogenase 1: 124651966.
Sulfate => Adenylyl sulfate. ATP + Sulfate <=> Diphosphate + Adenylyl sulfate (R00529, EC 2.7.7.4). Catalysed by 3'-phosphoadenosine 5'-phosphosulfate synthase: 124672134, 124679324, 124697479, 124704285.
Pyruvate + L-Aspartate 4-semialdehyde => (2S,4S)-4-Hydroxy-2,3,4,5-tetrahydrodipicolinate. L-Aspartate 4-semialdehyde + Pyruvate <=> (2S,4S)-4-Hydroxy-2,3,4,5-tetrahydrodipicolinate + H2O (R10147, EC 4.3.3.7). Catalysed by 4-hydroxy-tetrahydrodipicolinate synthase: 124677679, 124677834.
(2S,4S)-4-Hydroxy-2,3,4,5-tetrahydrodipicolinate => 2,3,4,5-Tetrahydrodipicolinate. 2,3,4,5-Tetrahydrodipicolinate + NAD+ + H2O <=> (2S,4S)-4-Hydroxy-2,3,4,5-tetrahydrodipicolinate + NADH + H+ (R04198, EC 1.17.1.8). Catalysed by 4-hydroxy-tetrahydrodipicolinate reductase: 124697310, 124701880, 124708389, 124708469.
(2S,4S)-4-Hydroxy-2,3,4,5-tetrahydrodipicolinate => 2,3,4,5-Tetrahydrodipicolinate. 2,3,4,5-Tetrahydrodipicolinate + NADP+ + H2O <=> (2S,4S)-4-Hydroxy-2,3,4,5-tetrahydrodipicolinate + NADPH + H+ (R04199, EC 1.17.1.8). Catalysed by 4-hydroxy-tetrahydrodipicolinate reductase: 124697310, 124701880, 124708389, 124708469.

## Other genes on the map
124700617: aspartate-semialdehyde dehydrogenase [K00133; EC 1.2.1.11]
